Pathway: Valine, leucine and isoleucine biosynthesis - Heterobasidion irregulare
KEGG pathway hir00290
Organism: Heterobasidion irregulare (Eukaryotes > Fungi > Basidiomycetes > Agaricomycetes)
The steps and any description are KEGG's general ones. This genome's genes are matched to them by orthology.
Class: Metabolism > Amino acid metabolism

## Valine/isoleucine biosynthesis, pyruvate => valine / 2-oxobutanoate => isoleucine (module M00019, complete in this genome)
1. Pyruvate => (S)-2-Acetolactate. (S)-2-Acetolactate + CO2 <=> 2 Pyruvate (R00226, EC 2.2.1.6). Catalysed by acetolactate synthase I/II/III large subunit: HETIRDRAFT_471629; acetolactate synthase I/III small subunit: HETIRDRAFT_385602.
2. (S)-2-Acetolactate <=> 3-Hydroxy-3-methyl-2-oxobutanoic acid (R05071, EC 1.1.1.86). Catalysed by ketol-acid reductoisomerase: HETIRDRAFT_408926.
3. 3-Hydroxy-3-methyl-2-oxobutanoic acid <=> (R)-2,3-Dihydroxy-3-methylbutanoate. (R)-2,3-Dihydroxy-3-methylbutanoate + NADP+ <=> 3-Hydroxy-3-methyl-2-oxobutanoic acid + NADPH + H+ (R04440, EC 1.1.1.86). Catalysed by ketol-acid reductoisomerase: HETIRDRAFT_408926.
* Alternative to steps 2-3: (S)-2-Acetolactate => (R)-2,3-Dihydroxy-3-methylbutanoate. (R)-2,3-Dihydroxy-3-methylbutanoate + NADP+ <=> (S)-2-Acetolactate + NADPH + H+ (R04439, EC 1.1.1.86). Catalysed by ketol-acid reductoisomerase: HETIRDRAFT_408926.
4. (R)-2,3-Dihydroxy-3-methylbutanoate => 3-Methyl-2-oxobutanoic acid. (R)-2,3-Dihydroxy-3-methylbutanoate <=> 3-Methyl-2-oxobutanoic acid + H2O (R04441, EC 4.2.1.9). Catalysed by dihydroxy-acid dehydratase: HETIRDRAFT_384116, HETIRDRAFT_434768.
5. 3-Methyl-2-oxobutanoic acid => L-Valine. L-Valine + 2-Oxoglutarate <=> 3-Methyl-2-oxobutanoic acid + L-Glutamate (R01214, EC 2.6.1.42). Catalysed by branched-chain amino acid aminotransferase: HETIRDRAFT_127040, HETIRDRAFT_479554, HETIRDRAFT_59609.
6. New starting compound: 2-Oxobutanoate => (S)-2-Aceto-2-hydroxybutanoate. Pyruvate + 2-Oxobutanoate <=> (S)-2-Aceto-2-hydroxybutanoate + CO2 (R08648, EC 2.2.1.6). Catalysed by acetolactate synthase I/II/III large subunit: HETIRDRAFT_471629; acetolactate synthase I/III small subunit: HETIRDRAFT_385602.
7. (S)-2-Aceto-2-hydroxybutanoate <=> (R)-3-Hydroxy-3-methyl-2-oxopentanoate (R05069, EC 1.1.1.86). Catalysed by ketol-acid reductoisomerase: HETIRDRAFT_408926.
8. (R)-3-Hydroxy-3-methyl-2-oxopentanoate <=> (R)-2,3-Dihydroxy-3-methylpentanoate. (R)-2,3-Dihydroxy-3-methylpentanoate + NADP+ <=> (R)-3-Hydroxy-3-methyl-2-oxopentanoate + NADPH + H+ (R05068, EC 1.1.1.86). Catalysed by ketol-acid reductoisomerase: HETIRDRAFT_408926.
9. (R)-2,3-Dihydroxy-3-methylpentanoate => (S)-3-Methyl-2-oxopentanoic acid. (R)-2,3-Dihydroxy-3-methylpentanoate <=> (S)-3-Methyl-2-oxopentanoic acid + H2O (R05070, EC 4.2.1.9). Catalysed by dihydroxy-acid dehydratase: HETIRDRAFT_384116, HETIRDRAFT_434768.
10. (S)-3-Methyl-2-oxopentanoic acid => L-Isoleucine. L-Isoleucine + 2-Oxoglutarate <=> (S)-3-Methyl-2-oxopentanoic acid + L-Glutamate (R02199, EC 2.6.1.42). Catalysed by branched-chain amino acid aminotransferase: HETIRDRAFT_127040, HETIRDRAFT_479554, HETIRDRAFT_59609.

## Leucine biosynthesis, 2-oxoisovalerate => 2-oxoisocaproate (module M00432, complete in this genome)
1. 3-Methyl-2-oxobutanoic acid + Acetyl-CoA => alpha-Isopropylmalate. alpha-Isopropylmalate + CoA <=> Acetyl-CoA + 3-Methyl-2-oxobutanoic acid + H2O (R01213, EC 2.3.3.13). Catalysed by 2-isopropylmalate synthase: HETIRDRAFT_436065, HETIRDRAFT_457637.
2. alpha-Isopropylmalate <=> (2R,3S)-3-Isopropylmalate. alpha-Isopropylmalate <=> 2-Isopropylmaleate + H2O (R03968, EC 4.2.1.33). Catalysed by 3-isopropylmalate dehydratase: HETIRDRAFT_62958. Then: (2R,3S)-3-Isopropylmalate <=> 2-Isopropylmaleate + H2O (R04001, EC 4.2.1.33). Catalysed by 3-isopropylmalate dehydratase: HETIRDRAFT_62958.
3. (2R,3S)-3-Isopropylmalate => 4-Methyl-2-oxopentanoate. (2R,3S)-3-Isopropylmalate + NAD+ <=> (2S)-2-Isopropyl-3-oxosuccinate + NADH + H+ (R04426, EC 1.1.1.85). Catalysed by 3-isopropylmalate dehydrogenase: HETIRDRAFT_449708. Then: 4-Methyl-2-oxopentanoate + CO2 <=> (2S)-2-Isopropyl-3-oxosuccinate (R01652). Non-enzymatic.

## Further reactions
* L-Threonine => 2-Oxobutanoate. L-Threonine <=> 2-Oxobutanoate + Ammonia (R00996, EC 4.3.1.19). Catalysed by threonine dehydratase: HETIRDRAFT_459408; L-serine/L-threonine ammonia-lyase: HETIRDRAFT_438326.
* D-erythro-3-Methylmalate => 2-Oxobutanoate. 2-Oxobutanoate + CO2 + NADH + H+ <=> D-erythro-3-Methylmalate + NAD+ (R00994, EC 1.1.1.85). Catalysed by 3-isopropylmalate dehydrogenase: HETIRDRAFT_449708.
* L-Leucine <=> 4-Methyl-2-oxopentanoate. L-Leucine + 2-Oxoglutarate <=> 4-Methyl-2-oxopentanoate + L-Glutamate (R01090, EC 2.6.1.42). Catalysed by branched-chain amino acid aminotransferase: HETIRDRAFT_127040, HETIRDRAFT_479554, HETIRDRAFT_59609.

## Compounds on the reference map, across all species
Pyruvate; Acetyl-CoA; 2-Oxobutanoate; L-Leucine; 3-Methyl-2-oxobutanoic acid; L-Valine; L-Threonine; 4-Methyl-2-oxopentanoate; L-Isoleucine; (S)-3-Methyl-2-oxopentanoic acid; 2-Methylmaleate; alpha-Isopropylmalate; (R)-2-Methylmalate; 2-Isopropylmaleate; 3-Hydroxy-3-methyl-2-oxobutanoic acid; (2S)-2-Isopropyl-3-oxosuccinate; (R)-2,3-Dihydroxy-3-methylbutanoate; (2R,3S)-3-Isopropylmalate; (S)-2-Aceto-2-hydroxybutanoate; (R)-2,3-Dihydroxy-3-methylpentanoate; (S)-2-Acetolactate; D-erythro-3-Methylmalate; (R)-3-Hydroxy-3-methyl-2-oxopentanoate

## Modules complete in this genome
* Valine/isoleucine biosynthesis, pyruvate => valine / 2-oxobutanoate => isoleucine (M00019)
* Isoleucine biosynthesis, threonine => 2-oxobutanoate => isoleucine (M00570)
* Leucine biosynthesis, 2-oxoisovalerate => 2-oxoisocaproate (M00432)

## Related pathways
* Glycine, serine and threonine metabolism; Valine, leucine and isoleucine degradation; Pyruvate metabolism
